S-adenosyl-L-methionine biosynthesis in Rubritalea squalenifaciens DSM 18772

Class: Amino-acid biosynthesis. Proteins placed by automatic annotation (unreviewed entries).

Sub-pathway: S-adenosyl-L-methionine from L-methionine
Step 1 of 1: methionine adenosyltransferase (EC 2.5.1.6). Genes: metK (SAMN02745181_2383, A0A1M6LFP3)
  L-methionine + ATP + H2O = S-adenosyl-L-methionine + phosphate + diphosphate [RHEA:21080]
